Organism: Ferrimonas sediminum. Proteins placed by automatic annotation (unreviewed entries).

Sub-pathway: XMP from IMP
Step 1 of 1: IMP dehydrogenase (EC 1.1.1.205). Genes: guaB (SAMN04488540_102211, A0A1G8LYM6)
  IMP + NAD(+) + H2O = XMP + NADH + H(+) [RHEA:11708]

Pathway: XMP biosynthesis via de novo pathway (purine metabolism) in Ferrimonas sediminum.
